Fatty acid beta-oxidation in Snuella sedimenti

Class: Lipid metabolism. Proteins placed by automatic annotation (unreviewed entries).

Member: 3-hydroxyacyl-CoA dehydrogenase (EC 1.1.1.35). Genes: JF259_11520 (A0A8J7JD16)
  a (3S)-3-hydroxyacyl-CoA + NAD(+) = a 3-oxoacyl-CoA + NADH + H(+) [RHEA:22432]
